One subsystem of EMBL GEMs Desulfotomaculum nigrificans CO 1 SRB, a genome-scale metabolic model of Desulfotomaculum nigrificans CO 1 SRB: 18 reactions and 9 genes.
The model file names no subsystems; reactions are grouped by the subsystem or pathway that their identifiers have in BiGG, VMH, KEGG or MetaCyc, so a group may be only a fragment of its pathway.

1. D alanine D alanine dipeptidase, EC 3.4.13.22
   D-Alanyl-D-alanine + H2O => 2 D-Alanine  (periplasm)

2. Murein D,D-endopeptidase (murein4px4px4p) (periplasm)
   H2O + Three disacharide linked murein units (tetrapeptide crosslinked tetrapeptide (A2pm->D-ala) & tetrapeptide corsslinked tetrapeptide (A2pm->D-ala)) (middle of chain) => Three disacharide linked murein units (tetrapeptide crosslinked tetrapeptide (A2pm->D-ala), one uncrosslinked tetrapaptide) (middle of chain)  (periplasm)

3. Murein lytic transglycosylase (murein4px4p4p) (periplasm)
   Three disacharide linked murein units (tetrapeptide crosslinked tetrapeptide (A2pm->D-ala), one uncrosslinked tetrapaptide) (middle of chain) => N-Acetyl-D-glucosamine(anhydrous)N-Acetylmuramyl-tetrapeptide + Two disacharide linked murein units, tetrapeptide corsslinked tetrapeptide (A2pm->D-ala) (middle of chain)  (periplasm)
   Genes: WP_013809976.1 or WP_013810434.1

4. N-Acetyl-D-glucosamine(anhydrous)N-Acetylmuramyl-tetrapeptide amidase (periplasm)
   N-Acetyl-D-glucosamine(anhydrous)N-Acetylmuramyl-tetrapeptide + H2O => L-alanine-D-glutamate-meso-2,6-diaminoheptanedioate-D-alanine + N-Acetyl-D-glucosamine(anhydrous)N-Acetylmuramic acid  (periplasm)
   Genes: WP_013809727.1

5. Tetrapeptide L,D-carboxypeptidase (periplasm)
   L-alanine-D-glutamate-meso-2,6-diaminoheptanedioate-D-alanine + H2O => L-alanine-D-glutamate-meso-2,6-diaminoheptanedioate + D-Alanine  (periplasm)

6. Tripeptide (LalaDgluMdap) transport via ABC system (periplasm)
   ATP [cytosol] + H2O [cytosol] + L-alanine-D-glutamate-meso-2,6-diaminoheptanedioate [periplasm] => L-alanine-D-glutamate-meso-2,6-diaminoheptanedioate [cytosol] + ADP [cytosol] + H+ [cytosol] + Phosphate [cytosol]

7. L-alanyl-gamma-D-glutamyl-meso-diaminopimelate hydrolase
   L-alanine-D-glutamate-meso-2,6-diaminoheptanedioate + H2O => Meso-2,6-Diaminoheptanedioate + L-alanine-D-glutamate  (cytosol)

8. L-alanyl-gamma-glutamate epimerase, EC 5.1.1.20
   L-alanine-D-glutamate <=> L-alanine-L-glutamate  (cytosol)

9. L-alanyl-gamma-L-glutamate peptidase, EC 3.4.13.18
   L-alanine-L-glutamate + H2O => L-Alanine + L-Glutamate  (cytosol)
   Genes: WP_013810535.1

10. UDP-N-acetylmuramate:L-alanyl-gamma-D-glutamyl-meso-diaminopimelate ligase
   L-alanine-D-glutamate-meso-2,6-diaminoheptanedioate + ATP + UDP-N-acetylmuramate => ADP + H+ + Phosphate + UDP-N-acetylmuramoyl-L-alanyl-D-gamma-glutamyl-meso-2,6-diaminopimelate  (cytosol)

11. N-Acetyl-D-glucosamine(anhydrous)N-Acetylmuramyl-tetrapeptide L,D-carboxypeptidase (periplasmic)
   N-Acetyl-D-glucosamine(anhydrous)N-Acetylmuramyl-tetrapeptide + H2O => D-Alanine + N-Acetyl-D-glucosamine(anhydrous)N-Acetylmuramyl-tripeptide  (periplasm)

12. N-Acetyl-D-glucosamine(anhydrous)N-Acetylmuramyl-tripeptide amidase (periplasm)
   N-Acetyl-D-glucosamine(anhydrous)N-Acetylmuramyl-tripeptide + H2O => L-alanine-D-glutamate-meso-2,6-diaminoheptanedioate + N-Acetyl-D-glucosamine(anhydrous)N-Acetylmuramic acid  (periplasm)
   Genes: WP_013809727.1

13. Murein D,D-endopeptidase (murein4px4p) (periplasm)
   H2O + Two disacharide linked murein units, tetrapeptide corsslinked tetrapeptide (A2pm->D-ala) (middle of chain) => Two linked disacharide tetrapeptide murein units (uncrosslinked, middle of chain)  (periplasm)

14. Murein lytic transglycosylase (murein4p4p) (periplasm)
   Two linked disacharide tetrapeptide murein units (uncrosslinked, middle of chain) => 2 N-Acetyl-D-glucosamine(anhydrous)N-Acetylmuramyl-tetrapeptide  (periplasm)
   Genes: WP_013809976.1 or WP_013810434.1

15. Murein L,D-endopeptidase (murein3px3p) (periplasm)
   H2O + Two disacharide linked murein units, tripeptide crosslinked tripeptide (A2pm->A2pm) (middle of chain) => Two linked disacharide tripeptide murein units (uncrosslinked, middle of chain)  (periplasm)
   Genes: WP_003541254.1 or WP_003542711.1 or WP_013810799.1 or WP_013810871.1 or WP_013810912.1

16. Murein lytic transglycosylase (murein3p3p) (periplasm)
   Two linked disacharide tripeptide murein units (uncrosslinked, middle of chain) => 2 N-Acetyl-D-glucosamine(anhydrous)N-Acetylmuramyl-tripeptide  (periplasm)
   Genes: WP_013809976.1 or WP_013810434.1

17. Murein L,D-endopeptidase (murein5px3p) (periplasm)
   H2O + Two disacharide linked murein units, pentapeptide corsslinked tripeptide (A2pm->A2pm) (middle of chain) => Two linked disacharide pentapeptide and tripeptide murein units (uncrosslinked, middle of chain)  (periplasm)
   Genes: WP_003541254.1 or WP_003542711.1 or WP_013810799.1 or WP_013810871.1 or WP_013810912.1

18. Murein lytic transglycosylase (murein4p3p) (periplasm)
   Two linked disacharide tetrapeptide and tripeptide murein units (uncrosslinked, middle of chain) => N-Acetyl-D-glucosamine(anhydrous)N-Acetylmuramyl-tripeptide + N-Acetyl-D-glucosamine(anhydrous)N-Acetylmuramyl-tetrapeptide  (periplasm)
   Genes: WP_013809976.1 or WP_013810434.1

Subsystem: Murein Recycling